S-adenosylmethioninamine biosynthesis in Nothobranchius furzeri

Class: Amine and polyamine biosynthesis. Proteins placed by automatic annotation (unreviewed entries).

Sub-pathway: S-adenosylmethioninamine from S-adenosyl-L-methionine
Step 1 of 1: adenosylmethionine decarboxylase (EC 4.1.1.50). Genes: AMD1 (A0A1A8B0R2)
  S-adenosyl-L-methionine + H(+) = S-adenosyl 3-(methylsulfanyl)propylamine + CO2 [RHEA:15981]
